CDP-diacylglycerol biosynthesis in Pseudozyma hubeiensis SY62

Class: Phospholipid metabolism. Proteins placed by automatic annotation (unreviewed entries).

Sub-pathway: CDP-diacylglycerol from sn-glycerol 3-phosphate
Step 3 of 3: phosphatidate cytidylyltransferase (EC 2.7.7.41). Genes: PHSY_006397 (R9PC56)
  a 1,2-diacyl-sn-glycero-3-phosphate + CTP + H(+) = a CDP-1,2-diacyl-sn-glycerol + diphosphate [RHEA:16229]

Not placed at a step:
Other members. Genes: PHSY_002881 (R9P204)
